# Cyanoamino acid metabolism - Petrimonas sp. IBARAKI
KEGG pathway pet00460
Organism: Petrimonas sp. IBARAKI (Prokaryotes > Bacteria > Bacteroidota > Petrimonas)
Genes are placed on KEGG's reference pathway by orthology. The organism may not use every step.
Only part of this genome's gene assignments is listed here.
Class: Metabolism > Metabolism of other amino acids

Reactions:
  L-Aspartate => L-Asparagine. ATP + L-Aspartate + Ammonia <=> AMP + Diphosphate + L-Asparagine (R00483, EC 6.3.1.1). Catalysed by aspartate--ammonia ligase: PEIBARAKI_5667.
  L-Asparagine => L-Aspartate. L-Asparagine + H2O <=> L-Aspartate + Ammonia (R00485, EC 3.5.1.1). Catalysed by L-asparaginase: PEIBARAKI_4567.
  3-Cyano-L-alanine => gamma-Glutamyl-beta-cyanoalanine. 3-Cyano-L-alanine + L-Glutamate <=> gamma-Glutamyl-beta-cyanoalanine + H2O (R03970, EC 2.3.2.2). Catalysed by gamma-glutamyltranspeptidase / glutathione hydrolase: PEIBARAKI_6341.
  3-Aminopropiononitrile => gamma-Glutamyl-beta-aminopropiononitrile. 3-Aminopropiononitrile + L-Glutamate <=> gamma-Glutamyl-beta-aminopropiononitrile + H2O (R03971, EC 2.3.2.2). Catalysed by gamma-glutamyltranspeptidase / glutathione hydrolase: PEIBARAKI_6341.
  Dhurrin => (S)-4-Hydroxymandelonitrile. Dhurrin + H2O <=> (S)-4-Hydroxymandelonitrile + beta-D-Glucose (R10035, EC 3.2.1.21). Catalysed by beta-glucosidase: PEIBARAKI_4106, PEIBARAKI_4214, PEIBARAKI_6759.
  Glycine <=> L-Serine. 5,10-Methylenetetrahydrofolate + Glycine + H2O <=> Tetrahydrofolate + L-Serine (R00945, EC 2.1.2.1). Catalysed by glycine hydroxymethyltransferase: PEIBARAKI_6523.
  Prunasin => Mandelonitrile. Prunasin + H2O <=> Mandelonitrile + D-Glucose (R02558, EC 3.2.1.21). Catalysed by beta-glucosidase: PEIBARAKI_4106, PEIBARAKI_4214, PEIBARAKI_6759.
  Amygdalin => Prunasin. Prunasin + D-Glucose <=> Amygdalin + H2O (R02985, EC 3.2.1.21). Catalysed by beta-glucosidase: PEIBARAKI_4106, PEIBARAKI_4214, PEIBARAKI_6759.
  Lotaustralin => (2R)-2-Hydroxy-2-methylbutanenitrile. Lotaustralin + H2O <=> (2R)-2-Hydroxy-2-methylbutanenitrile + beta-D-Glucose (R10039, EC 3.2.1.21). Catalysed by beta-glucosidase: PEIBARAKI_4106, PEIBARAKI_4214, PEIBARAKI_6759.
  Linamarin => Acetone cyanohydrin. Linamarin + H2O <=> Acetone cyanohydrin + beta-D-Glucose (R10040, EC 3.2.1.21). Catalysed by beta-glucosidase: PEIBARAKI_4106, PEIBARAKI_4214, PEIBARAKI_6759.
